Organism: Musa acuminata
Source: MapMan bin assignment (PLAZA 5.0)

Genes assigned to this bin (1):
- Ma08_g23660

MapMan bin: Nucleotide metabolism > pyrimidines > catabolism > dihydropyrimidine dehydrogenase (PYD1)
Identifier: 6.2.4.3
Parent bin: Nucleotide metabolism > pyrimidines > catabolism
